Tetrahydrofolate interconversion in Rhizobium oryziradicis

Class: One-carbon metabolism. Proteins placed by automatic annotation (unreviewed entries).

Member: glycine hydroxymethyltransferase (EC 2.1.2.1); D-alanine 2-hydroxymethyltransferase (EC 2.1.2.7). Genes: glyA (BJF95_19885, A0A1Q8ZN04)
  (6R)-5,10-methylene-5,6,7,8-tetrahydrofolate + glycine + H2O = (6S)-5,6,7,8-tetrahydrofolate + L-serine [RHEA:15481]
  (6R)-5,10-methylene-5,6,7,8-tetrahydrofolate + D-alanine + H2O = 2-methylserine + (6S)-5,6,7,8-tetrahydrofolate [RHEA:10064]
Member: methylenetetrahydrofolate reductase (NADH) (EC 1.5.1.54); methylenetetrahydrofolate reductase [NAD(P)H] (EC 1.5.1.20). Genes: BJF95_08135 (A0A1Q8ZQZ5)
  (6S)-5-methyl-5,6,7,8-tetrahydrofolate + NAD(+) = (6R)-5,10-methylene-5,6,7,8-tetrahydrofolate + NADH + H(+) [RHEA:19821]
Member: formate--tetrahydrofolate ligase (EC 6.3.4.3). Genes: fhs (BJF95_07145, A0A1Q8ZQI5)
  (6S)-5,6,7,8-tetrahydrofolate + formate + ATP = (6R)-10-formyltetrahydrofolate + ADP + phosphate [RHEA:20221]
Member: methylenetetrahydrofolate dehydrogenase (NADP(+)) (EC 1.5.1.5); methenyltetrahydrofolate cyclohydrolase (EC 3.5.4.9). Genes: folD (BJF95_11825, A0A1Q8ZUQ4)
  (6R)-5,10-methylene-5,6,7,8-tetrahydrofolate + NADP(+) = (6R)-5,10-methenyltetrahydrofolate + NADPH [RHEA:22812]
  (6R)-5,10-methenyltetrahydrofolate + H2O = (6R)-10-formyltetrahydrofolate + H(+) [RHEA:23700]
